Riboflavin metabolism - Waddlia chondrophila
KEGG pathway wch00740
Organism: Waddlia chondrophila (Prokaryotes > Bacteria > Chlamydiota > Waddlia)
Genes are placed on KEGG's reference pathway by orthology. The organism may not use every step.
Class: Metabolism > Metabolism of cofactors and vitamins

Riboflavin biosynthesis, plants and bacteria, GTP => riboflavin/FMN/FAD (module M00125, partly present):
1) GTP => 2,5-Diamino-6-(5-phospho-D-ribosylamino)pyrimidin-4(3H)-one. GTP + 4 H2O <=> Formate + 2,5-Diamino-6-(5-phospho-D-ribosylamino)pyrimidin-4(3H)-one + 2 Orthophosphate (R00425, EC 3.5.4.25). Catalysed by 3,4-dihydroxy 2-butanone 4-phosphate synthase / GTP cyclohydrolase II: ribA (wcw_1085).
2) 2,5-Diamino-6-(5-phospho-D-ribosylamino)pyrimidin-4(3H)-one => 5-Amino-6-(5'-phosphoribosylamino)uracil. 2,5-Diamino-6-(5-phospho-D-ribosylamino)pyrimidin-4(3H)-one + H2O <=> 5-Amino-6-(5'-phosphoribosylamino)uracil + Ammonia (R03459, EC 3.5.4.26). Catalysed by diaminohydroxyphosphoribosylaminopyrimidine deaminase / 5-amino-6-(5-phosphoribosylamino)uracil reductase: ribD (wcw_1063).
3) 5-Amino-6-(5'-phosphoribosylamino)uracil => 5-Amino-6-(5'-phospho-D-ribitylamino)uracil. 5-Amino-6-(5'-phospho-D-ribitylamino)uracil + NADP+ <=> 5-Amino-6-(5'-phosphoribosylamino)uracil + NADPH + H+ (R03458, EC 1.1.1.193). Catalysed by diaminohydroxyphosphoribosylaminopyrimidine deaminase / 5-amino-6-(5-phosphoribosylamino)uracil reductase: ribD.
4) 5-Amino-6-(5'-phospho-D-ribitylamino)uracil => 5-Amino-6-(1-D-ribitylamino)uracil. Reaction R07280. No gene is listed for this step.
5) New starting compound: D-Ribulose 5-phosphate => L-3,4-Dihydroxybutan-2-one 4-phosphate. D-Ribulose 5-phosphate <=> L-3,4-Dihydroxybutan-2-one 4-phosphate + Formate (R07281, EC 4.1.99.12). Catalysed by 3,4-dihydroxy 2-butanone 4-phosphate synthase / GTP cyclohydrolase II: ribA.
6) 5-Amino-6-(1-D-ribitylamino)uracil + L-3,4-Dihydroxybutan-2-one 4-phosphate => 6,7-Dimethyl-8-(D-ribityl)lumazine. 5-Amino-6-(1-D-ribitylamino)uracil + L-3,4-Dihydroxybutan-2-one 4-phosphate <=> 6,7-Dimethyl-8-(D-ribityl)lumazine + 2 H2O + Orthophosphate (R04457, EC 2.5.1.78). Catalysed by 6,7-dimethyl-8-ribityllumazine synthase: ribH (wcw_1084).
7) 6,7-Dimethyl-8-(D-ribityl)lumazine => Riboflavin. 2 6,7-Dimethyl-8-(D-ribityl)lumazine <=> Riboflavin + 5-Amino-6-(1-D-ribitylamino)uracil (R00066, EC 2.5.1.9). Catalysed by riboflavin synthase: ribC (wcw_0731).
8) Riboflavin => FMN. ATP + Riboflavin <=> ADP + FMN (R00549, EC 2.7.1.26). Catalysed by riboflavin kinase / FMN adenylyltransferase: ribF (wcw_0855).
9) FMN => FAD. ATP + FMN <=> Diphosphate + FAD (R00161, EC 2.7.7.2). Catalysed by riboflavin kinase / FMN adenylyltransferase: ribF.

Compounds on the reference map, across all species:
FAD; GTP; FMN; D-Ribulose 5-phosphate; Dimethylallyl diphosphate; Riboflavin; Ribitol; Reduced riboflavin; 5-Amino-6-(5'-phosphoribosylamino)uracil; 2,5-Diamino-6-(5-phospho-D-ribosylamino)pyrimidin-4(3H)-one; FADH2; Prenol; Lumichrome; Reduced FMN; Dimethylbenzimidazole; 6,7-Dimethyl-8-(D-ribityl)lumazine; 5-Amino-6-(5'-phospho-D-ribitylamino)uracil; 5-Amino-6-(1-D-ribitylamino)uracil; 7-Hydroxy-6-methyl-8-ribityllumazine; L-3,4-Dihydroxybutan-2-one 4-phosphate; 2-Amino-5-formylamino-6-(5-phospho-D-ribosylamino)pyrimidin-4(3H)-one; 2,5-Diamino-6-(5-phospho-D-ribitylamino)pyrimidin-4(3H)-one; Dimethylallyl phosphate; Prenylated FMNH2

Related pathways:
Pentose phosphate pathway; Pentose and glucuronate interconversions; Purine metabolism; Porphyrin metabolism; Terpenoid backbone biosynthesis
